One subsystem of Chlorella Ohadii GEM (fayazsoleymani/c_ohadii_GEM), a genome-scale metabolic model of Chlorella ohadii: 4 reactions and 4 genes.

1. phosphoribosylformylglycinamidine synthase;phosphoribosylformylglycinamidine synthetase;phosphoribosylformylglycinamide synthetase, EC 6.3.5.3
   N2-formyl-N1-(5-phospho-beta-D-ribosyl)glycinamide + H2O + ATP + L-glutamine => 2-(formamido)-N1-(5-phospho-beta-D-ribosyl)acetamidine + phosphate + H+ + L-glutamate + ADP  (chloroplast)
   Genes: KAI7838801.1

2. phosphoribosylaminoimidazole synthetase;phosphoribosylformylglycinamidine cyclo-ligase;phosphoribosylformylglycinamide cyclo-ligase, EC 6.3.3.1
   2-(formamido)-N1-(5-phospho-beta-D-ribosyl)acetamidine + ATP => 5-amino-1-(5-phospho-beta-D-ribosyl)imidazole + phosphate + H+ + ADP  (chloroplast)
   Genes: KAI7845499.1

3. phosphoribosylglycinamide ligase;phosphoribosylglycinamidine synthetase;phosphoribosylaminemdashglycine ligase, EC 6.3.4.13
   glycine + ATP + 5-phospho-beta-D-ribosylamine => phosphate + H+ + ADP + N1-(5-phospho-beta-D-ribosyl)glycinamide  (chloroplast)
   Genes: KAI7846480.1

4. amidophosphoribosyltransferase;phosphoribosylpyrophosphate amidotransferase, EC 2.4.2.14
   L-glutamine + H2O + 5-phospho-alpha-D-ribose 1-diphosphate => 5-phospho-beta-D-ribosylamine + L-glutamate + diphosphate  (mitochondrion)
   Genes: KAI7840781.1

Subsystem: 5-aminoimidazole ribonucleotide biosynthesis II